One subsystem of Path2Models BMID000000141332, a genome-scale metabolic model of Sulfurihydrogenibium sp. (strain YO3AOP1): 1 reaction and 1 gene.
The model assigns no subsystems; reactions are grouped by the KEGG pathway of their KEGG reaction, so a group may be only a fragment of its pathway. Arrows are two-way because the pipeline did not curate directions.

- H(+) + NADH(2-) + 4'-hydroxyacetophenone <=> 4-(1-hydroxyethyl)phenol + NAD(+) in the intracellular. R06891 (EC 1.1.1.-), encoded by SYO3AOP1_1382.

Subsystem: Bisphenol degradation